One subsystem of AGORA2 Lachnospiraceae nov ERR1022342, a genome-scale metabolic model of Lachnospiraceae nov ERR1022342, version 2.01: 17 reactions and 12 genes.
Reactions are grouped by the subsystem they have in other AGORA2 strains.

reaction | equation | compartment | EC | gene rule | PMID
S-adenosylhomocysteine nucleosidase reversible | S-Adenosyl-L-homocysteine + H2O <-> Adenine + S-Ribosyl-L-homocysteine | cytoplasm | 3.2.2.9 | ERR1022342.contigs.RAST.CDS.2541 and ERR1022342.contigs.RAST.CDS.2541 | -
S-ribosylhomocysteine cleavage enzyme | S-Ribosyl-L-homocysteine -> 4,5-dihydroxy-2,3-pentanedione + L-homocysteine | cytoplasm | 4.4.1.21 | ERR1022342.contigs.RAST.CDS.2542 | -
O-Acetyl-L-homoserine acetate-lyase | O-Acetyl-L-homoserine + Reduced thioredoxin + thiosulfate(2-) <-> Acetate + H+ + L-homocysteine + Sulfite + Oxidized thioredoxin | cytoplasm | 2.5.1.49 | ERR1022342.contigs.RAST.CDS.1077 | -
cysteine synthase (Thiosulfate) | O-Acetyl-L-serine + Reduced thioredoxin + thiosulfate(2-) <-> Acetate + L-cysteine + H+ + Sulfite + Oxidized thioredoxin | cytoplasm | 2.5.1.47 | ERR1022342.contigs.RAST.CDS.1458 | -
Cysteine Desulfhydrase | L-cysteine + H2O -> Hydrogen sulfide + Ammonium + Pyruvate | cytoplasm | 4.4.1.1 | ERR1022342.contigs.RAST.CDS.1459 | -
O-acetylhomoserine (thiol)-lyase | O-Acetyl-L-homoserine + Hydrogen sulfide -> Acetate + H+ + L-homocysteine | cytoplasm | 2.5.1.49 | ERR1022342.contigs.RAST.CDS.1077 | -
5-MethyltetrahydrofolateL-homocysteine S-methyltransferase | 5-Methyltetrahydrofolate + L-homocysteine <-> H+ + L-methionine + 5,6,7,8-Tetrahydrofolate | cytoplasm | 2.1.1.13 | ERR1022342.contigs.RAST.CDS.2928 | -
Methionine Adenosyltransferase | ATP + H2O + L-methionine -> S-Adenosyl-L-methionine + phosphate + Diphosphate | cytoplasm | 2.5.1.6 | ERR1022342.contigs.RAST.CDS.2257 | -
cysteine synthase | O-Acetyl-L-serine + Hydrogen sulfide -> Acetate + L-cysteine + H+ | cytoplasm | 2.5.1.47 | ERR1022342.contigs.RAST.CDS.1458 | -
O-Acetyl-L-homoserine succinate-lyase (adding cysteine) | O-Acetyl-L-homoserine + L-cysteine -> Acetate + L-cystathionine + H+ | cytoplasm | 2.5.1.48 | ERR1022342.contigs.RAST.CDS.1460 | -
cystathionine b-lyase | L-cystathionine + H2O -> L-homocysteine + Ammonium + Pyruvate | cytoplasm | 4.4.1.8 | ERR1022342.contigs.RAST.CDS.1459 | -
O-succinylhomoserine lyase reversible | L-cysteine + O-Succinyl-L-homoserine <-> L-cystathionine + H+ + Succinate | cytoplasm | 4.2.99.9 | ERR1022342.contigs.RAST.CDS.1460 | -
O-succinylhomoserine lyase (H2S), irreversible | Hydrogen sulfide + O-Succinyl-L-homoserine -> H+ + L-homocysteine + Succinate | cytoplasm | 4.2.99.9 | ERR1022342.contigs.RAST.CDS.1077 | -
homoserine O-succinyltransferase | L-homoserine + Succinyl-CoA -> CoA + O-Succinyl-L-homoserine | cytoplasm | 2.3.1.46 | ERR1022342.contigs.RAST.CDS.2496 | -
O-succinylhomoserine lyase (elimination) | H2O + O-Succinyl-L-homoserine -> 2-Oxobutanoate + H+ + Ammonium + Succinate | cytoplasm | - | ERR1022342.contigs.RAST.CDS.1460 | -
Serine acetyltransferase (EC 2.3.1.30) | Acetyl-CoA + L-serine -> O-Acetyl-L-serine + CoA | cytoplasm | 2.3.1.30 | ERR1022342.contigs.RAST.CDS.629 | -
L-Serine Ammonia-Lyase Ec:4.3.1.17 | L-serine -> Ammonium + Pyruvate | cytoplasm | 4.3.1.17 | ERR1022342.contigs.RAST.CDS.515 and ERR1022342.contigs.RAST.CDS.516 | -

Subsystem: Methionine and cysteine metabolism